Pathway: O-Antigen nucleotide sugar biosynthesis - Actinomadura sp. WMMB 499
KEGG pathway actw00541
Organism: Actinomadura sp. WMMB 499 (Prokaryotes > Bacteria > Actinomycetota > Actinomadura)
Genes are placed on KEGG's reference pathway by orthology. The organism may not use every step.
Class: Metabolism > Glycan biosynthesis and metabolism

GDP-L-Fuc biosynthesis, GDP-Man => GDP-L-Fuc (module M01016, complete in this genome):
(1) GDP-mannose => GDP-4-dehydro-6-deoxy-D-mannose. GDP-mannose <=> GDP-4-dehydro-6-deoxy-D-mannose + H2O (R00888, EC 4.2.1.47). Catalysed by GDPmannose 4,6-dehydratase: F7P10_40520.
(2) GDP-4-dehydro-6-deoxy-D-mannose => GDP-L-fucose. GDP-L-fucose + NADP+ <=> GDP-4-dehydro-6-deoxy-D-mannose + NADPH + H+ (R05692, EC 1.1.1.271). Catalysed by GDP-L-fucose synthase: F7P10_19280.

dTDP-L-Rha biosynthesis, Glc-1P => dTDP-L-Rha (module M00793, partly present):
(1) D-Glucose 1-phosphate => dTDP-glucose. dTTP + D-Glucose 1-phosphate <=> Diphosphate + dTDP-glucose (R02328, EC 2.7.7.24). Catalysed by glucose-1-phosphate thymidylyltransferase: F7P10_19330, rfbA (F7P10_30170).
(2) dTDP-glucose => dTDP-4-oxo-6-deoxy-D-glucose. dTDP-glucose <=> dTDP-4-oxo-6-deoxy-D-glucose + H2O (R06513, EC 4.2.1.46). Catalysed by dTDP-glucose 4,6-dehydratase: rfbB (F7P10_19400), rfbB (F7P10_30420).
(3) dTDP-4-oxo-6-deoxy-D-glucose => dTDP-4-dehydro-beta-L-rhamnose. Reaction R06514. No gene is listed for this step.
(4) dTDP-4-dehydro-beta-L-rhamnose => dTDP-L-rhamnose. Reaction R02777. No gene is listed for this step.

Further reactions:
- UDP-glucose => UDP-glucuronate. UDP-glucose + H2O + 2 NAD+ <=> UDP-glucuronate + 2 NADH + 2 H+ (R00286, EC 1.1.1.22). Catalysed by UDPglucose 6-dehydrogenase: F7P10_12145, F7P10_22820.
- Sedoheptulose 7-phosphate <=> D-glycero-beta-D-manno-Heptose 7-phosphate (R05645, EC 5.3.1.28). Catalysed by D-sedoheptulose 7-phosphate isomerase: F7P10_21725, F7P10_21735.
- UDP-N-acetyl-alpha-D-glucosamine => UDP-N-acetyl-2-amino-2-deoxy-D-glucuronate. UDP-N-acetyl-alpha-D-glucosamine + 2 NAD+ + H2O <=> UDP-N-acetyl-2-amino-2-deoxy-D-glucuronate + 2 NADH + 2 H+ (R00421, EC 1.1.1.136). Catalysed by UDP-N-acetyl-D-glucosamine dehydrogenase: F7P10_12020, F7P10_28060.
- UDP-2-acetamido-3-amino-2,3-dideoxy-alpha-D-glucuronate => UDP-2,3-diacetamido-2,3-dideoxy-alpha-D-glucuronate. Acetyl-CoA + UDP-2-acetamido-3-amino-2,3-dideoxy-alpha-D-glucuronate <=> CoA + UDP-2,3-diacetamido-2,3-dideoxy-alpha-D-glucuronate (R10100, EC 2.3.1.201). Catalysed by UDP-2-acetamido-3-amino-2,3-dideoxy-glucuronate N-acetyltransferase: F7P10_15740.
- Sedoheptulose 7-phosphate <=> D-glycero-alpha-D-manno-Heptose 7-phosphate (R09769, EC 5.3.1.28). Catalysed by D-sedoheptulose 7-phosphate isomerase: F7P10_21725, F7P10_21735.
- UDP-N-acetyl-alpha-D-glucosamine <=> UDP-N-acetyl-D-mannosamine (R00420, EC 5.1.3.14). Catalysed by UDP-N-acetylglucosamine 2-epimerase (non-hydrolysing): F7P10_12010.
- D-Mannose 1-phosphate <=> GDP-mannose. GTP + D-Mannose 1-phosphate <=> Diphosphate + GDP-mannose (R00885, EC 2.7.7.13). Catalysed by mannose-1-phosphate guanylyltransferase: F7P10_11895; mannose-1-phosphate guanylyltransferase / phosphomannomutase: F7P10_41445.
- D-Glucose 1-phosphate <=> UDP-glucose. UTP + D-Glucose 1-phosphate <=> Diphosphate + UDP-glucose (R00289, EC 2.7.7.9). Catalysed by UTP--glucose-1-phosphate uridylyltransferase: galU (F7P10_11030).
- N-Acetyl-alpha-D-glucosamine 1-phosphate => UDP-N-acetyl-alpha-D-glucosamine. UTP + N-Acetyl-alpha-D-glucosamine 1-phosphate <=> Diphosphate + UDP-N-acetyl-alpha-D-glucosamine (R00416, EC 2.7.7.23). Catalysed by bifunctional UDP-N-acetylglucosamine pyrophosphorylase / glucosamine-1-phosphate N-acetyltransferase: F7P10_10245, glmU (F7P10_29865).

Modules complete in this genome:
- GDP-L-Fuc biosynthesis, GDP-Man => GDP-L-Fuc (M01016)
